Organism: Achromobacter xylosoxidans NBRC 15126 = ATCC 27061
Category: Metabolite Pathway / Metabolic
Propagated by homology from SMP0000833

Description
Asparagine is an amino acid used in protein synthesis, specifically the biosynthesis of glycoproteins. In E.coli, L-asparagine can be synthesized from L-aspartic acid by either utilizing asparagine synthetase B with L-glutamine or ammonia. Both reactions are driven by ATP however the reaction with ammonia utilizes both asparagine synthetase B and aspartate-ammonia ligase.

Genes in the diagram
I6G72_19430

Compounds and other labels in the diagram
Adenosine monophosphate; Adenosine triphosphate; Ammonium; Hydrogen Ion; L-Asparagine; L-Aspartic acid; L-Glutamic acid; L-Glutamine; Oxalacetic acid; Oxoglutaric acid; Protein; Pyrophosphate; Water

Pathway: Asparagine Biosynthesis (SMP0394564, PW404787)